Type II secretion/Type IV pili in Ancylobacter pratisalsi DSM 102029

Genome GCF_010669125.1 (Alphaproteobacteria); 1 of 27 orthologous groups present.

- PilF, Type IV pilus assembly pilotin PilF, contains TPR repeats (COG3063): G3A50_RS09255 (WP_246252289.1, 607 aa)
Not found in this genome: EpsS (COG6003), FimT (COG4970), GspC (COG3031), GspD (COG1450), GspE (COG2804), GspF (COG1459), GspL (COG4972), GspM (COG3166), GspN (COG6001), GspO (COG1989), GspO (COG2165), GspS (COG6002), ComE (COG4796), PulJ (COG4795), PilO (COG3167), FimV (COG3170), PilA (COG4969), PilE (COG4968), PilJ (COG6004), PilT (COG2805), PilV (COG4967), PilW (COG4966), PilX (COG4726), PilY1 (COG3419), PilX2 (COG6006), PilY2 (COG6005)
